A KEGG organism pathway
Organism: Lonchura striata (white-rumped munia) (Eukaryotes > Animals > Birds > Passeriformes)
Genes are placed on KEGG's reference pathway by orthology. The organism may not use every step.

[Genes]
PSMD3 (110471869): 26S proteasome non-ATPase regulatory subunit 3 [K03033]
PSMD9 (110471747): 26S proteasome non-ATPase regulatory subunit 9 isoform X1 [K06693]
110478148: 26S proteasome non-ATPase regulatory subunit 9 [K06693]
PSMD12 (110474124): 26S proteasome non-ATPase regulatory subunit 12 [K03035]
PSMD11 (110475633): 26S proteasome non-ATPase regulatory subunit 11 [K03036]
PSMD6 (110474110): 26S proteasome non-ATPase regulatory subunit 6 [K03037]
PSMD7 (110468762): 26S proteasome non-ATPase regulatory subunit 7 [K03038]
PSMD13 (110467553): 26S proteasome non-ATPase regulatory subunit 13 [K03039]
PSMD14 (110468370): LOW QUALITY PROTEIN: 26S proteasome non-ATPase regulatory subunit 14 [K03030]
PSMD8 (110478792): 26S proteasome non-ATPase regulatory subunit 8 [K03031]
PSMD4 (110476924): 26S proteasome non-ATPase regulatory subunit 4 isoform X1 [K03029]
PSMD2 (110477849): 26S proteasome non-ATPase regulatory subunit 2 [K03028]
PSMD1 (110478066): 26S proteasome non-ATPase regulatory subunit 1 [K03032]
ADRM1 (110483605): proteasomal ubiquitin receptor ADRM1 isoform X1 [K06691]
PSMC2 (110479091): 26S proteasome regulatory subunit 7 [K03061]
PSMC1 (110471358): 26S proteasome regulatory subunit 4 isoform X1 [K03062]
PSMC5 (110479571): 26S proteasome regulatory subunit 8 [K03066]
PSMC6 (110474767): 26S proteasome regulatory subunit 10B [K03064]
PSMC3 (110472053): 26S proteasome regulatory subunit 6A [K03065]
PSMC4 (110484441): 26S proteasome regulatory subunit 6B [K03063]
PSME3 (110471829): proteasome activator complex subunit 3 [K06698]
PSME4 (110474335): proteasome activator complex subunit 4 [K06699]
PSMA6 (110477195): proteasome subunit alpha type-6 [K02730; EC 3.4.25.1]
PSMA2 (110471383): proteasome subunit alpha type-2 [K02726; EC 3.4.25.1]
PSMA7 (110483556): proteasome subunit alpha type-7 [K02731; EC 3.4.25.1]
PSMA5 (110469151): proteasome subunit alpha type-5 [K02729; EC 3.4.25.1]
PSMA1 (110470113): proteasome subunit alpha type-1 [K02725; EC 3.4.25.1]
PSMA3 (110472706): proteasome subunit alpha type-3 [K02727; EC 3.4.25.1]
PSMB6 (110482807): proteasome subunit beta type-6 [K02738; EC 3.4.25.1]
PSMB7 (110477673): proteasome subunit beta type-7 [K02739; EC 3.4.25.1]
PSMB3 (110479494): proteasome subunit beta type-3 [K02735; EC 3.4.25.1]
PSMB2 (110484261): proteasome subunit beta type-2 [K02734; EC 3.4.25.1]
PSMB5 (110481921): LOW QUALITY PROTEIN: proteasome subunit beta type-5 [K02737; EC 3.4.25.1]
PSMB1 (110468932): proteasome subunit beta type-1 [K02732; EC 3.4.25.1]
IFNG (110479845): interferon gamma [K04687]
PSMF1 (110468984): proteasome inhibitor PI31 subunit [K06700]
POMP (110476759): proteasome maturation protein [K11599]

This pathway is Proteasome - Lonchura striata (white-rumped munia).
KEGG pathway lsr03050
Class: Genetic Information Processing > Folding, sorting and degradation
